One subsystem of EMBL GEMs Lewinella agarilytica DSM 24740, a genome-scale metabolic model of Lewinella agarilytica DSM 24740: 19 reactions and 24 genes.
The model file names no subsystems; reactions are grouped by the subsystem or pathway that their identifiers have in BiGG, VMH, KEGG or MetaCyc, so a group may be only a fragment of its pathway.

1. Enolase, EC 4.2.1.11
   D-Glycerate 2-phosphate <-> H2O + Phosphoenolpyruvate  (cytosol)
   Genes: WP_090166625.1

2. Pyruvate kinase, EC 2.7.1.40
   ADP + H+ + Phosphoenolpyruvate -> ATP + Pyruvate  (cytosol)
   Genes: WP_090169627.1 or WP_090169712.1

3. Phosphoenolpyruvate synthase, EC 2.7.9.2
   ATP + H2O + Pyruvate -> AMP + 2 H+ + Phosphoenolpyruvate + Phosphate  (cytosol)
   Genes: WP_090165104.1 or WP_090167194.1

4. Glycine-cleavage complex, EC 1.8.1.4
   Nicotinamide adenine dinucleotide + Dihydrolipolprotein -> H+ + Nicotinamide adenine dinucleotide - reduced + Lipoylprotein  (cytosol)
   Genes: WP_090165324.1 or WP_090170232.1

5. Hexokinase (D-glucose:ATP), EC 2.7.1.2
   ATP + D-Glucose -> ADP + D-Glucose 6-phosphate + H+  (cytosol)
   Genes: WP_090170170.1

6. Glucose-6-phosphate isomerase, EC 5.3.1.9
   D-Glucose 6-phosphate <-> D-Fructose 6-phosphate  (cytosol)
   Genes: WP_090164848.1

7. Phosphofructokinase, EC 2.7.1.11
   ATP + D-Fructose 6-phosphate -> ADP + D-Fructose 1,6-bisphosphate + H+  (cytosol)
   Genes: WP_090173093.1

8. Fructose-bisphosphate aldolase, EC 4.1.2.13
   D-Fructose 1,6-bisphosphate <-> Dihydroxyacetone phosphate + Glyceraldehyde 3-phosphate  (cytosol)
   Genes: WP_090164970.1

9. Triose-phosphate isomerase, EC 5.3.1.1
   Dihydroxyacetone phosphate <-> Glyceraldehyde 3-phosphate  (cytosol)
   Genes: WP_090164833.1 or WP_090171422.1

10. Glyceraldehyde-3-phosphate dehydrogenase, EC 1.2.1.59
   Glyceraldehyde 3-phosphate + Nicotinamide adenine dinucleotide + Phosphate <-> 3-Phospho-D-glyceroyl phosphate + H+ + Nicotinamide adenine dinucleotide - reduced  (cytosol)
   Genes: WP_090171425.1

11. Phosphoglycerate kinase, EC 2.7.2.3
   3-Phospho-D-glycerate + ATP <-> 3-Phospho-D-glyceroyl phosphate + ADP  (cytosol)
   Genes: WP_090171422.1

12. Fructose-bisphosphatase, EC 3.1.3.11
   D-Fructose 1,6-bisphosphate + H2O -> D-Fructose 6-phosphate + Phosphate  (cytosol)
   Genes: WP_090165907.1

13. PEPCK re, EC 4.1.1.32
   GTP + Oxaloacetate -> CO2 + GDP + Phosphoenolpyruvate  (cytosol)
   Genes: WP_090165100.1

14. Phosphoglycerate mutase, EC 5.4.2.12
   D-Glycerate 2-phosphate <-> 3-Phospho-D-glycerate  (cytosol)
   Genes: WP_090166151.1 or WP_090169655.1 or WP_090172877.1

15. 1,4-alpha-glucan branching enzyme (glycogen -> bglycogen), EC 2.4.1.18
   Glycogen -> Branching glycogen  (cytosol)
   Genes: WP_090169029.1

16. Glycogen debranching enzyme (bglycogen -> glycogen), EC 2.4.1.18
   Branching glycogen -> Glycogen  (cytosol)
   Genes: WP_090166569.1

17. Glycogen phosphorylase
   Glycogen + Phosphate -> D-Glucose 1-phosphate  (cytosol)
   Genes: WP_090169029.1 or WP_090171215.1

18. Glucose-1-phosphate adenylyltransferase, EC 2.7.7.27
   ATP + D-Glucose 1-phosphate + H+ -> ADPglucose + Diphosphate  (cytosol)

19. Glycogen synthase (ADPGlc), EC 2.4.1.21
   ADPglucose -> ADP + Glycogen + H+  (cytosol)
   Genes: WP_090169585.1 or WP_090170317.1

Subsystem: Glycolysis / Gluconeogenesis